D-alanine biosynthesis in Propionibacterium acidifaciens F0233

Class: Amino-acid biosynthesis. Proteins placed by automatic annotation (unreviewed entries).

Sub-pathway: D-alanine from L-alanine
Step 1 of 1: alanine racemase (EC 5.1.1.1). Genes: alr (HMPREF0682_0920, U2QWK3)
  L-alanine = D-alanine [RHEA:20249]
